Gluconeogenesis in Sutterella parvirubra YIT 11816

Class: Carbohydrate biosynthesis. Proteins placed by automatic annotation (unreviewed entries).

Member: pyruvate, water dikinase (EC 2.7.9.2). Genes: HMPREF9440_01409 (H3KF92)
  pyruvate + ATP + H2O = phosphoenolpyruvate + AMP + phosphate + 2 H(+) [RHEA:11364]
Member: glucose-6-phosphate isomerase (EC 5.3.1.9). Genes: pgi (HMPREF9440_01987, H3KGV4)
  alpha-D-glucose 6-phosphate = beta-D-fructose 6-phosphate [RHEA:11816]
Member: triose-phosphate isomerase (EC 5.3.1.1). Genes: tpiA (HMPREF9440_01521, H3KFK3)
  D-glyceraldehyde 3-phosphate = dihydroxyacetone phosphate [RHEA:18585]
